Organism: Serinus canaria. Proteins placed by automatic annotation (unreviewed entries).

Sub-pathway: protein N(6)-(lipoyl)lysine from lipoate
Step 2 of 2: lipoyl amidotransferase (EC 2.3.1.200). Genes: LIPT1 (A0A8C9NQ02)
  N(6)-[(R)-lipoyl]-L-lysyl-[glycine-cleavage complex H protein] + L-lysyl-[lipoyl-carrier protein] = L-lysyl-[glycine-cleavage complex H protein] + N(6)-[(R)-lipoyl]-L-lysyl-[lipoyl-carrier protein] [RHEA:16413]
  (R)-lipoyl-5'-AMP + L-lysyl-[lipoyl-carrier protein] = N(6)-[(R)-lipoyl]-L-lysyl-[lipoyl-carrier protein] + AMP + 2 H(+) [RHEA:20473]

Pathway: protein lipoylation via exogenous pathway (protein modification) in Serinus canaria.
